MapMan bin: RNA biosynthesis > transcriptional regulation > AHL transcription factor superfamily
Species: Lotus japonicus
Database: MapMan bin assignment (PLAZA 5.0)
Identifier: 15.5.8
Parent bin: RNA biosynthesis > transcriptional regulation
Child terms with annotated genes: RNA biosynthesis > transcriptional regulation > AHL transcription factor superfamily > clade-A transcription factor (AHL) (14); RNA biosynthesis > transcriptional regulation > AHL transcription factor superfamily > clade-B transcription factor (AHL) (20)

RNA biosynthesis > transcriptional regulation > AHL transcription factor superfamily > clade-A transcription factor (AHL) (14):
- Lj1g0000220
- Lj1g0009866
- Lj1g0018819
- Lj2g0016707
- Lj2g0024521
- Lj3g0023206
- Lj4g0002481
- Lj5g0017772
- Lj5g0026878
- Lj6g0002771
- Lj6g0017012
- LjContig00141g0014021
- LjContig00310g0022124
- LjContig00408g0000570

RNA biosynthesis > transcriptional regulation > AHL transcription factor superfamily > clade-B transcription factor (AHL) (20):
Lj1g0005724 Lj1g0017033 Lj1g0020846 Lj2g0015329 Lj2g0016341 Lj2g0016499 Lj3g0010251 Lj3g0011650 Lj3g0015642 Lj3g0019634 Lj3g0023128 Lj4g0003254 Lj4g0004342 Lj4g0005438 Lj5g0008230 Lj5g0010553 Lj5g0027010 Lj6g0000883 LjContig00312_ERROPOS870357g0002920 LjContig00536g0001224
